# Phytohormone action > signalling peptides > NCRP (non-cysteine-rich-peptide) category > CLE-TDIF-peptide activity > TDIF-precursor polypeptide

Organism: Cardamine hirsuta
Source: MapMan bin assignment (PLAZA 5.0)

Genes assigned to this bin (2):
- CARHR101130
- CARHR129090

Identifier: 11.10.1.9.1
Parent bin: Phytohormone action > signalling peptides > NCRP (non-cysteine-rich-peptide) category > CLE-TDIF-peptide activity
